Pathway: Base excision repair - Arcobacter roscoffensis
KEGG pathway aros03410
Organism: Arcobacter roscoffensis (Prokaryotes > Bacteria > Campylobacterota > Arcobacter)
Projected from a reference pathway through KEGG orthologs, so not all of it need apply to this organism.
Class: Genetic Information Processing > Replication and repair

Genes
nth (NJU99_04165): endonuclease III [K10773; EC 3.2.2.-, 4.2.99.18]
ung (NJU99_14690): uracil-DNA glycosylase [K03648; EC 3.2.2.27]
NJU99_04785: uracil-DNA glycosylase [K21929; EC 3.2.2.27]
NJU99_05145: exodeoxyribonuclease III [K01142; EC 3.1.11.2]
nfo (NJU99_14385): deoxyribonuclease IV [K01151; EC 3.1.21.2]
recJ (NJU99_14485): single-stranded-DNA-specific exonuclease RecJ [K07462; EC 3.1.-.-]
ligA (NJU99_07185): NAD-dependent DNA ligase LigA [K01972; EC 6.5.1.2]
